Organism: Bordetella bronchiseptica RB50. Proteins placed by automatic annotation (unreviewed entries).

Sub-pathway: (R)-lactate from methylglyoxal
Step 1 of 2: lactoylglutathione lyase (EC 4.4.1.5). Genes: gloA (BB4094, A0A0H3LYM8)
  (R)-S-lactoylglutathione = methylglyoxal + glutathione [RHEA:19069]
Step 2 of 2: hydroxyacylglutathione hydrolase (EC 3.1.2.6). Genes: gloB (BB4280, A0A0H3LQL5)
  an S-(2-hydroxyacyl)glutathione + H2O = a 2-hydroxy carboxylate + glutathione + H(+) [RHEA:21864]

Pathway: methylglyoxal degradation (secondary metabolite metabolism) in Bordetella bronchiseptica RB50.
